Lipoprotein biosynthesis (signal peptide cleavage) in Lujinxingia litoralis

Class: Protein modification. Proteins placed by automatic annotation (unreviewed entries).

Other members. Genes: lspA (DL240_10020, A0A328C5S4)
